One subsystem of EMBL GEMs Deinococcus soli Cha et al 2016 N5, a genome-scale metabolic model of Deinococcus soli Cha et al 2016 N5: 12 reactions and 14 genes.
The model file names no subsystems; reactions are grouped by the subsystem or pathway that their identifiers have in BiGG, VMH, KEGG or MetaCyc, so a group may be only a fragment of its pathway.

- Cys-Gly + H2O → L-Cysteine + Glycine in the cytosol. Alanyl aminopeptidase (cys-gly) (EC 3.4.13.18), encoded by WP_046843099.1 or WP_046844602.1 or WP_081424617.1.
- O-Acetyl-L-serine + Reduced thioredoxin + Thiosulfate ⇌ Acetate + L-Cysteine + H+ + Sulfite + Oxidized thioredoxin in the cytosol. Cysteine synthase  Thiosulfate (EC 2.5.1.47, 2.5.1.49, 4.2.99.8), encoded by WP_046842962.1.
- L-Cysteine + H2O → Hydrogen sulfide + Ammonium + Pyruvate in the cytosol. Cysteine Desulfhydrase (EC 4.4.1.8), encoded by WP_052751034.1.
- O-Acetyl-L-serine + Hydrogen sulfide → Acetate + L-Cysteine + H+ in the cytosol. Cysteine synthase (EC 2.5.1.65), encoded by WP_046842962.1 or WP_046844632.1.
- L-Cysteine → L-Alanine + Sulfur in the cytosol. Cysteine desulfurase, encoded by WP_046844602.1.
- O-Acetyl-L-serine + Hydrogen sulfide → Acetate + L-Cysteine in the cytosol. Cysteine synthase (EC 2.5.1.47, 2.5.1.65), encoded by WP_046842962.1.
- ATP + GTP + H2O + Sulfate → Adenosine 5'-phosphosulfate + GDP + Phosphate + Diphosphate in the cytosol. Sulfate adenyltransferase (EC 2.7.7.4), encoded by WP_046844266.1.
- Adenosine 5'-phosphosulfate + ATP → ADP + H+ + 3'-Phosphoadenylyl sulfate in the cytosol. Adenylyl-sulfate kinase (EC 2.7.1.25), encoded by WP_046842709.1 or WP_046845041.1.
- 3'-Phosphoadenylyl sulfate + Reduced thioredoxin → 2 H+ + Adenosine 3',5'-bisphosphate + Sulfite + Oxidized thioredoxin in the cytosol. Phosphoadenylyl-sulfate reductase (thioredoxin) (EC 1.8.4.8), encoded by WP_046842710.1 or WP_046842880.1 or WP_046844597.1.
- H2O + Adenosine 3',5'-bisphosphate → AMP + Phosphate in the cytosol. 3',5'-bisphosphate nucleotidase (EC 3.1.3.7), encoded by WP_046843764.1.
- Acetyl-CoA + L-Serine ⇌ O-Acetyl-L-serine + Coenzyme A in the cytosol. Serine O-acetyltransferase (EC 2.3.1.30), no gene assigned.
- O-Acetyl-L-serine + Thiosulfate → Acetate + S-Sulfo-L-cysteine in the cytosol. O-acetyl-L-serine sulfhydrylase (EC 2.5.1.47), encoded by WP_046842962.1 or WP_046844659.1.

Subsystem: Cysteine Metabolism